Path2Models BMID000000140573: Carbon fixation pathways in prokaryotes
Organism: Coccidioides posadasii (strain C735)
26 reactions and 44 genes.
The model assigns no subsystems; reactions are grouped by the KEGG pathway of their KEGG reaction, so a group may be only a fragment of its pathway. Arrows are two-way because the pipeline did not curate directions.

reaction | equation | compartment | EC | gene rule | PMID
MNXR4958_i: Succinate:CoA ligase (ADP-forming) | ADP + phosphate + succinyl-CoA(5-) <-> CoA + succinate(2-) + ATP | intracellular | 6.2.1.4, 6.2.1.5 | CPC735_026160 or CPC735_033080 or CPC735_062050 | -
MNXR55430_i: Succinate:(acceptor) oxidoreductase | H(+) + succinate(2-) + FAD <-> H(+) + FADH2 + fumarate(2-) | intracellular | 1.3.5.1, 1.3.99.1 | CPC735_010220 or CPC735_024240 or CPC735_030760 or CPC735_030790 or CPC735_039850 | -
MNXR2338_i: (S)-malate hydro-lyase (fumarate-forming) | H2O + fumarate(2-) <-> (S)-malate | intracellular | 4.2.1.2 | CPC735_024880 | -
MNXR3464_i: (S)-malate:NAD+ oxidoreductase | H(+) + NADH(2-) + oxaloacetate <-> NAD(+) + (S)-malate | intracellular | 1.1.1.299, 1.1.1.37, 1.1.1.38 | CPC735_037510 or CPC735_066110 | -
MNXR3644_i: 5-methyltetrahydrofolate:NAD+ oxidoreductase | H(+) + NADH(2-) + (6R)-5,10-methylenetetrahydrofolate <-> 5-methyltetrahydrofolate(2-) + NAD(+) | intracellular | 1.5.1.20 | CPC735_022180 or CPC735_030300 | -
MNXR2899_i: (S)-3-Hydroxybutanoyl-CoA:NAD+ oxidoreductase | H(+) + NADH(2-) + acetoacetyl-CoA(4-) <-> (S)-3-hydroxybutanoyl-CoA(4-) + NAD(+) | intracellular | 1.1.1.157, 1.1.1.211, 1.1.1.35 | CPC735_062350 | -
MNXR1863_i: (S)-3-Hydroxybutanoyl-CoA hydro-lyase | H2O + crotonoyl-CoA(4-) <-> (S)-3-hydroxybutanoyl-CoA(4-) | intracellular | 4.2.1.-, 4.2.1.116, 4.2.1.17, 4.2.1.55 | CPC735_073950 | -
MNXR30609_i: isocitrate hydro-lyase (cis-aconitate-forming) | H2O + cis-aconitate(3-) <-> isocitrate(3-) | intracellular | 4.2.1.3 | CPC735_003650 or CPC735_047580 | -
MNXR31729_i: Isocitrate:NADP+ oxidoreductase (decarboxylating) | CO(2) + 2-oxoglutarate + NADPH <-> NADP(+) + isocitrate(3-) | intracellular | 1.1.1.42 | CPC735_042850 or CPC735_000710 or CPC735_032440 | -
MNXR8993_i: 3-hydroxypropionate:NADP+ oxidoreductase | H(+) + 3-oxopropanoate + NADPH <-> NADP(+) + 3-hydroxypropanoate | intracellular | 1.1.1.-, 1.1.1.298 | CPC735_056140 | -
MNXR8994_i: 3-oxopropanoate:NADP+ oxidoreductase (CoA-malonylating) | H(+) + malonyl-CoA(5-) + NADPH <-> CoA + 3-oxopropanoate + NADP(+) | intracellular | 1.2.1.-, 1.2.1.18, 1.2.1.75 | CPC735_056420 | -
MNXR3642_i: 5,10-methylenetetrahydrofolate:NADP+ oxidoreductase | (6R)-5,10-methylenetetrahydrofolate + NADP(+) <-> (6R)-5,10-methenyltetrahydrofolate + NADPH | intracellular | 1.5.1.5 | CPC735_042860 or CPC735_074140 | -
MNXR3641_i: 5,10-Methenyltetrahydrofolate 5-hydrolase (decyclizing) | H2O + (6R)-5,10-methenyltetrahydrofolate <-> H(+) + 10-formyltetrahydrofolate(2-) | intracellular | 3.5.4.9, 6.3.4.3 | CPC735_042860 | -
MNXR2319_i: Formate:tetrahydrofolate ligase (ADP-forming) | ATP + formate + (6S)-5,6,7,8-tetrahydrofolate <-> 10-formyltetrahydrofolate(2-) + ADP + phosphate | intracellular | 3.5.4.9, 6.3.4.3 | CPC735_042860 or CPC735_019170 or CPC735_070500 | -
MNXR443_i: citrate hydro-lyase (cis-aconitate-forming) | H2O + cis-aconitate(3-) <-> citrate | intracellular | 4.2.1.3, 4.2.1.4 | CPC735_003650 or CPC735_047580 | -
MNXR389_i: acetyl-CoA:oxaloacetate C-acetyltransferase [(pro-S)-carboxymethyl-forming, ADP-phosphorylating] | CoA + citrate + ATP <-> acetyl-CoA(4-) + oxaloacetate + ADP + phosphate | intracellular | 2.3.3.8, 4.1.3.6 | CPC735_023470 or CPC735_023480 or CPC735_012380 or CPC735_028200 | -
MNXR453_i: Acetate:CoA ligase (AMP-forming) | diphosphate(3-) + AMP + acetyl-CoA(4-) <-> CoA + acetate + ATP | intracellular | 6.2.1.1 | CPC735_049370 | -
MNXR390_i: ATP:acetate phosphotransferase | acetyl phosphate(2-) + ADP <-> acetate + ATP | intracellular | 2.7.2.1, 2.7.2.15 | CPC735_005490 | -
MNXR341_i: Acetyl-CoA:acetyl-CoA C-acetyltransferase | CoA + acetoacetyl-CoA(4-) <-> 2 acetyl-CoA(4-) | intracellular | 2.3.1.16, 2.3.1.9 | CPC735_035840 or CPC735_039190 | -
MNXR358_i: Acetyl-CoA:carbon-dioxide ligase (ADP-forming) | H(+) + malonyl-CoA(5-) + ADP + phosphate <-> acetyl-CoA(4-) + ATP + bicarbonate | intracellular | 6.4.1.2 | CPC735_054820 | -
MNXR4112_i: Pyruvate:carbon-dioxide ligase (ADP-forming) | pyruvate + ATP + bicarbonate <-> H(+) + oxaloacetate + ADP + phosphate | intracellular | 6.4.1.1 | CPC735_019190 | -
MNXR4381_i: phosphate:oxaloacetate carboxy-lyase (adding phosphate;phosphoenolpyruvate-forming) | H(+) + oxaloacetate + phosphate <-> CO(2) + H2O + phosphoenolpyruvate | intracellular | 4.1.1.31 | CPC735_051350 | -
MNXR56605_i: pyruvate:ferredoxin 2-oxidoreductase (CoA-acetylating) | H(+) + CO(2) + reduced ferredoxin + acetyl-CoA(4-) <-> CoA + oxidized ferredoxin + pyruvate | intracellular | 1.2.7.-, 1.2.7.1 | CPC735_040720 or CPC735_061380 or CPC735_066070 or CPC735_066840 | -
MNXR3972_i: 2-oxoglutarate:ferredoxin oxidoreductase (decarboxylating) | 2 H(+) + CO(2) + 2 reduced ferredoxin + succinyl-CoA(5-) <-> CoA + 2 oxidized ferredoxin + 2-oxoglutarate | intracellular | 1.2.7.3 | CPC735_038230 or CPC735_048770 or CPC735_066840 | -
MNXR4414_i: ATP:pyruvate,water phosphotransferase | H2O + pyruvate + ATP <-> 2 H(+) + AMP + phosphoenolpyruvate + phosphate | intracellular | 2.7.9.2 | CPC735_020700 | -
MNXR4458_i: 3-Hydroxypropionyl-CoA hydro-lyase | H2O + acryloyl-CoA(4-) <-> 3-hydroxypropanoyl-CoA(4-) | intracellular | 4.2.1.116, 4.2.1.17 | CPC735_073950 | -